A KEGG organism pathway
Organism: Brachyspira hampsonii (Prokaryotes > Bacteria > Spirochaetota > Brachyspira)
The steps and any description are KEGG's general ones. This genome's genes are matched to them by orthology.

Reactions
- Glutathione => Glutathione disulfide. Hydrogen peroxide + 2 Glutathione <=> Glutathione disulfide + 2 H2O (R00274, EC 1.11.1.9). Catalysed by glutathione peroxidase: BHAMNSH16_02910, BHAMNSH16_04430.
- Glutathione => Cys-Gly + L-Glutamate. Glutathione + H2O <=> Cys-Gly + L-Glutamate (R00494, EC 3.4.19.13). Catalysed by gamma-glutamyltranspeptidase / glutathione hydrolase: BHAMNSH16_12740.
- Cys-Gly => Glycine + L-Cysteine. Cys-Gly + H2O <=> L-Cysteine + Glycine (R00899, EC 3.4.11.1, 3.4.13.-). Catalysed by leucyl aminopeptidase: BHAMNSH16_09275; dipeptidase D: BHAMNSH16_00870.
- Glutathione + L-Amino acid => (5-L-Glutamyl)-L-amino acid + Cys-Gly. Glutathione + L-Amino acid <=> Cys-Gly + (5-L-Glutamyl)-L-amino acid (R01262, EC 2.3.2.2). Catalysed by gamma-glutamyltranspeptidase / glutathione hydrolase: BHAMNSH16_12740.
- R-S-Glutathione => R-S-Cysteinylglycine + L-Glutamate. R-S-Glutathione + H2O <=> R-S-Cysteinylglycine + L-Glutamate (R03916, EC 2.3.2.2). Catalysed by gamma-glutamyltranspeptidase / glutathione hydrolase: BHAMNSH16_12740.
- R-S-Cysteinylglycine => S-Substituted L-cysteine + Glycine. R-S-Cysteinylglycine + H2O <=> S-Substituted L-cysteine + Glycine (R04951, EC 3.4.11.1, 3.4.13.-). Catalysed by leucyl aminopeptidase: BHAMNSH16_09275; dipeptidase D: BHAMNSH16_00870.

Other genes on the map
- [EC:3.4.13.-]

The pathway described above: Glutathione metabolism - Brachyspira hampsonii
KEGG pathway bhp00480
Class: Metabolism > Metabolism of other amino acids
